A KEGG organism pathway
Organism: Athalia rosae (coleseed sawfly) (Eukaryotes > Animals > Insects > Hymenoptera)
The steps and any description are KEGG's general ones. This genome's genes are matched to them by orthology.

## Interactions and regulation (reference wiring, genes placed by orthology)
Key: -> activation, -| inhibition, => induced expression, =| repressed expression, --- binding, -+- dissociation, ..> indirect effect, -/- lost interaction, ... state change.
105686017 [INS]/105691243 [INS] -> Ras85D/Ras64B/105689430 [MRAS] (indirect effect)
Ras85D/Ras64B/105689430 [MRAS] -> Pdk1 (indirect effect)
Pdk1 -> Akt (phosphorylation)
Akt -| the complex of gig + Tsc1 (phosphorylation)
the complex of gig + Tsc1 -| Rheb
Rheb -> the complex of raptor + Tor + Lst8
the complex of raptor + Tor + Lst8 -> Tap42; S6k
the complex of raptor + Tor + Lst8 -| Atg1; Atg13 (phosphorylation)
Tap42 -> mts
mts -| Atg1 (dephosphorylation)
Atg1 -> Atg2; 105685578 [RB1CC1]; Atg13; Atg6 (phosphorylation)
Atg1 -> Atg14
Atg1 --- Atg101
Atg13 -> Atg9; Atg14; 105692335 [VMP1]
Atg13 --- 105685578 [RB1CC1]; Atg101
105685578 [RB1CC1] -> Atg16
105692335 [VMP1] -> Atg6
Atg6 -> 105688771 [NRBF2]; Pi3K59F
105688771 [NRBF2] -> Pi3K59F
Pi3K59F -> 1-Phosphatidyl-D-myo-inositol (phosphorylation)
Atg14 -> 105688771 [NRBF2]
Atg14 --- Atg6
Atg2 --- Atg18a/105691923 [WDR45]/105692933 [WDR45]
Atg18a/105691923 [WDR45]/105692933 [WDR45] -> Atg16
Pi3K92E -> Phosphatidylinositol-3,4,5-trisphosphate (phosphorylation)
Phosphatidylinositol-3,4,5-trisphosphate -> Pdk1
Pten -| Phosphatidylinositol-3,4,5-trisphosphate (dephosphorylation)
Dsor1 -> rl (phosphorylation)
rl -> the complex of gig + Tsc1 (phosphorylation)
Rab8/Rab39 --- GDP
Rab8/Rab39 --- GTP
Rab8/Rab39 -> ref(2)P
sima -> BNIP3 (indirect effect)
BNIP3 -| Rheb
the complex of RagA-B + RagC-D -> the complex of raptor + Tor + Lst8
Lst8 --- Tor
Lkb1 -> AMPKalpha (phosphorylation)
AMPKalpha -> the complex of gig + Tsc1 (phosphorylation)
AMPKalpha -| raptor (phosphorylation)
raptor --- Tor
105684230 [CAMKK2] -> AMPKalpha (phosphorylation)
105684435 [MAP3K7] -> AMPKalpha (phosphorylation)
Pka-C1/105690673 [PKA] -| AMPKalpha; Atg1; Atg13; Atg8a/105687292 [MAP1LC] (phosphorylation)
Itpr -| Atg6
Traf6 -> Atg1 (ubiquitination)
Syx17 -> Atg14
EndoB -> Uvrag; Atg9
Uvrag -| Atg14 (indirect effect)
Uvrag -> Rubicon; Atg6
Rubicon -| Pi3K59F (indirect effect)
Ire1 -> bsk (indirect effect)
PEK -> eIF2alpha (phosphorylation)
Gcn2 -> eIF2alpha (phosphorylation)
Dsp1 -> Atg6
Vps15 -> Pi3K59F
105692061 [MTMR3_4] -| 1-Phosphatidyl-1D-myo-inositol 3-phosphate (dephosphorylation)
1-Phosphatidyl-1D-myo-inositol 3-phosphate -> Atg18a/105691923 [WDR45]/105692933 [WDR45]; 105688415 [ZFYVE1]
EDTP -| 1-Phosphatidyl-1D-myo-inositol 3-phosphate (dephosphorylation)
Atg7 -> Atg12; Atg8a/105687292 [MAP1LC]
Atg12 --- Atg5
Atg10 -> Atg12
Atg16 --- the complex of Atg5 + Atg12
the complex of Atg12 + Atg5 + Atg16 -> Atg3
the complex of Atg12 + Atg5 + Atg16 -> Atg8a/105687292 [MAP1LC] (indirect effect)
Atg3 -> Atg8a/105687292 [MAP1LC]
Atg4b/Atg4a -> Atg8a/105687292 [MAP1LC]
Phosphatidylethanolamine --- Atg8a/105687292 [MAP1LC]
Atg8a/105687292 [MAP1LC] --- ref(2)P/bchs
ref(2)P/bchs --- RpL40/RpS27A
Syx17 --- Snap29
Ykt6 --- Snap29
Snap29 --- Syx7
Atg8a/105687292 [MAP1LC] --- Epg5; Plekhm1; Vps11 group (Vps11, Vps16A, dor, car, Vps39, lt); Bruce; Grasp65
Epg5 --- Rab7
Grasp65 --- Lamp1
Vps11 group --- Rab7
Plekhm1 --- Rab7

## Genes
105686017: insulin-like growth factor I [K04526]
105691243: LIRP [K04526]
Pi3K92E (105683631): phosphatidylinositol 4,5-bisphosphate 3-kinase catalytic subunit delta isoform [K00922; EC 2.7.1.153]
Pdk1 (105692966): 3-phosphoinositide-dependent protein kinase 1 isoform X4 [K06276; EC 2.7.11.1]
Akt (105685657): RAC serine/threonine-protein kinase [K04456; EC 2.7.11.1]
Pten (105690281): phosphatidylinositol 3,4,5-trisphosphate 3-phosphatase and dual-specificity protein phosphatase PTEN isoform X3 [K01110; EC 3.1.3.16, 3.1.3.48, 3.1.3.67]
Ras85D (105688643): ras-like protein 1 [K07827]
105689430: ras-related protein M-Ras-like [K07831]
Ras64B (105690612): ras-like protein 2 [K07830]
Dsor1 (105686666): dual specificity mitogen-activated protein kinase kinase dSOR1 isoform X1 [K04368; EC 2.7.12.2]
rl (105686674): mitogen-activated protein kinase 1 [K04371; EC 2.7.11.24]
sima (105691883): hypoxia-inducible factor 1-alpha isoform X3 [K08268]
gig (105686696): tuberin isoform X1 [K07207]
Tsc1 (105686643): hamartin [K07206]
BNIP3 (105691951): BCL2/adenovirus E1B 19 kDa protein-interacting protein 3 isoform X1 [K15464]
Rheb (105688368): GTP-binding protein Rheb homolog [K07208]
raptor (105686603): regulatory-associated protein of mTOR isoform X1 [K07204]
Tor (105687498): serine/threonine-protein kinase mTOR [K07203; EC 2.7.11.1]
Lst8 (105686307): target of rapamycin complex subunit lst8 [K08266]
S6k (105685424): ribosomal protein S6 kinase beta-1 isoform X1 [K04688; EC 2.7.11.1]
Tap42 (105688540): immunoglobulin-binding protein 1b [K17606]
mts (105692487): serine/threonine-protein phosphatase 2A catalytic subunit beta isoform [K04382; EC 3.1.3.16]
Atg1 (105685516): serine/threonine-protein kinase unc-51 isoform X1 [K08269; EC 2.7.11.1]
Atg13 (105690042): autophagy-related protein 13 homolog isoform X1 [K08331]
Atg101 (105693745): autophagy-related protein 101 [K19730]
105685578: RB1-inducible coiled-coil protein 1 isoform X1 [K17589]
Atg2 (105685554): autophagy-related protein 2 homolog A [K17906]
Atg18a (105690095): WD repeat domain phosphoinositide-interacting protein 2 isoform X1 [K17908]
105691923: WD repeat domain phosphoinositide-interacting protein 3 isoform X1 [K22991]
105692933: WD repeat domain phosphoinositide-interacting protein 4-like [K22991]
Atg9 (105689037): autophagy-related protein 9A isoform X1 [K17907]
Rab8 (105687646): ras-related protein Rab-8A isoform X1 [K07901]
Rab39 (105690730): ras-related protein Rab-39B [K07925]
ref(2)P (105688726): sequestosome-1 [K14381]
IKKepsilon (105691661): inhibitor of nuclear factor kappa-B kinase subunit epsilon [K05410; EC 2.7.11.10]
Rab1 (105685481): ras-related protein Rab-1A [K07874]
RagA-B (105688157): ras-related GTP-binding protein A [K16185]
RagC-D (105684903): ras-related GTP-binding protein C [K16186]
Lkb1 (105686018): serine/threonine-protein kinase STK11 isoform X1 [K07298; EC 2.7.11.1]
AMPKalpha (105693382): 5'-AMP-activated protein kinase catalytic subunit alpha-2 [K07198; EC 2.7.11.31]
105690673: cAMP-dependent protein kinase catalytic subunit alpha-like [K04345; EC 2.7.11.11]
Pka-C1 (105691125): cAMP-dependent protein kinase catalytic subunit 1 [K04345; EC 2.7.11.11]
bsk (105689124): stress-activated protein kinase JNK isoform X1 [K04440; EC 2.7.11.24]
Atg6 (105687658): beclin-1-like protein isoform X1 [K08334]
105688771: uncharacterized protein LOC105688771 [K21246]
Vps15 (105685804): phosphoinositide 3-kinase regulatory subunit 4 isoform X1 [K08333; EC 2.7.11.1]
Pi3K59F (105693491): phosphatidylinositol 3-kinase catalytic subunit type 3 [K00914; EC 2.7.1.137]
Atg14 (105688766): beclin 1-associated autophagy-related key regulator isoform X1 [K17889]
Traf6 (105694090): TNF receptor-associated factor 6 isoform X1 [K03175; EC 2.3.2.27]
105692335: vacuole membrane protein 1 isoform X2 [K21248]
Syx17 (105692408): syntaxin-17 isoform X1 [K08491]
Uvrag (105688841): uncharacterized protein LOC105688841 [K21249]
EndoB (105688170): endophilin-B1 isoform X1 [K11248]
Rubicon (105689991): run domain Beclin-1-interacting and cysteine-rich domain-containing protein isoform X1 [K19330]
105684230: uncharacterized protein LOC105684230 isoform X2 [K07359; EC 2.7.11.17]
105684435: mitogen-activated protein kinase kinase kinase 7-like isoform X1 [K04427; EC 2.7.11.25]
Ire1 (105686458): serine/threonine-protein kinase/endoribonuclease IRE1 [K08852; EC 2.7.11.1, 3.1.26.-]
Itpr (105685628): inositol 1,4,5-trisphosphate receptor isoform X2 [K04958]
Dsp1 (105682919): high mobility group protein DSP1 isoform X1 [K10802]
PEK (105686109): eukaryotic translation initiation factor 2-alpha kinase [K08860; EC 2.7.11.1]
Gcn2 (105685614): eIF-2-alpha kinase GCN2 [K16196; EC 2.7.11.1]
eIF2alpha (105694007): eukaryotic translation initiation factor 2 subunit 1 [K03237]
105692061: myotubularin-related protein 3 [K18082; EC 3.1.3.48, 3.1.3.64, 3.1.3.95]
EDTP (105684032): myotubularin-related protein 14 [K18086; EC 3.1.3.64, 3.1.3.95]
105688415: zinc finger FYVE domain-containing protein 1-like isoform X2 [K17603]
Atg12 (105689716): autophagy protein 12-like [K08336]
Atg5 (105684765): autophagy protein 5 [K08339]
Atg16 (105684569): autophagy-related protein 16-1 isoform X1 [K17890]
Atg7 (105687122): ubiquitin-like modifier-activating enzyme atg7 [K08337]
Atg10 (105683954): ubiquitin-like-conjugating enzyme ATG10 isoform X1 [K17888]
Atg3 (105689973): ubiquitin-like-conjugating enzyme ATG3 [K08343]
Atg8a (105693227): gamma-aminobutyric acid receptor-associated protein isoform X1 [K08341]
105687292: microtubule-associated proteins 1A/1B light chain 3A-like [K10435]
Atg4b (105687302): cysteine protease ATG4D isoform X1 [K08342; EC 3.4.22.-]
Atg4a (105689873): cysteine protease ATG4B [K08342; EC 3.4.22.-]
bchs (105690388): WD repeat and FYVE domain-containing protein 3 [K22262]
RpL40 (105691494): ubiquitin-60S ribosomal protein L40 [K02927]
RpS27A (105687408): ubiquitin-40S ribosomal protein S27a [K02977]
Snap29 (105684560): synaptosomal-associated protein 29 [K08509]
Ykt6 (105687142): synaptobrevin homolog YKT6 [K08516]
Syx7 (105692410): syntaxin-12 [K08488]
Epg5 (105693213): ectopic P granules protein 5 homolog isoform X1 [K23883]
Plekhm1 (105684059): sorting nexin-29 [K23282]
Vps11 (105687528): vacuolar protein sorting-associated protein 11 homolog [K20179]
Vps16A (105693249): vacuolar protein sorting-associated protein 16 homolog isoform X1 [K20180]
dor (105689581): vacuolar protein sorting-associated protein 18 homolog isoform X2 [K20181]
car (105686913): vacuolar protein sorting-associated protein 33A [K20182]
Vps39 (105690790): vam6/Vps39-like protein [K20183]
lt (105685676): vacuolar protein sorting-associated protein 41 homolog isoform X2 [K20184]
Bruce (105686409): baculoviral IAP repeat-containing protein 6 isoform X1 [K10586; EC 2.3.2.23]
Grasp65 (105683403): Golgi reassembly-stacking protein 2 [K26797]
Rab7 (105693503): ras-related protein Rab-7a [K07897; EC 3.6.5.2]
Lamp1 (105689875): lysosome-associated membrane glycoprotein 1 [K06528]
cathD (105685028): lysosomal aspartic protease-like [K01379; EC 3.4.23.5]
105691080: cathepsin D-like [K01379; EC 3.4.23.5]
CtsL1 (105685977): cathepsin L [K01365; EC 3.4.22.15]

This pathway is Autophagy - animal - Athalia rosae (coleseed sawfly).
KEGG pathway aroa04140
Class: Cellular Processes > Transport and catabolism
